A KEGG organism pathway
Organism: Aphelocoma coerulescens (scrub jay) (Eukaryotes > Animals > Birds > Passeriformes)
Genes are placed on KEGG's reference pathway by orthology. The organism may not use every step.
Only part of this genome's gene assignments is listed here.

[Interactions and regulation (reference wiring, genes placed by orthology)]
- HGS binds TSG101.
- PPIA binds TNPO3.
- TNPO3 binds CPSF6/CPSF7.
- CPSF6/CPSF7 binds TNPO3.
- TNPO3 binds PPIA.
- RAN binds XPO1.
- AFF4 binds CDK9, CCNT1/CCNT2, ELL and MLLT1/MLLT3.
- CDK9 phosphorylates NELFA/NELFB/NELFCD and SUPT4H1/SUPT5H.

[Genes]
- FURIN (138116661): furin [K01349; EC 3.4.21.75]
- CDK9 (138119897): cyclin-dependent kinase 9 [K02211; EC 2.7.11.22, 2.7.11.23]
- PPIA (138121604): peptidyl-prolyl cis-trans isomerase A (cyclophilin A) [K03767; EC 5.2.1.8]
- CXCR4 (138113402): C-X-C chemokine receptor type 4 [K04189]
- EP300 (138104015): E1A/CREB-binding protein [K04498; EC 2.3.1.48]
- CREBBP (138118440): E1A/CREB-binding protein [K04498; EC 2.3.1.48]
- KAT2A (138099154): histone acetyltransferase [K06062; EC 2.3.1.48]
- KAT2B (138106533): histone acetyltransferase [K06062; EC 2.3.1.48]
- CD4 (138119493): T-cell surface glycoprotein CD4 [K06454]
- RAN (138119217): GTP-binding nuclear protein Ran [K07936]
- PIN1 (138100185): peptidyl-prolyl cis-trans isomerase NIMA-interacting 1 [K09578; EC 5.2.1.8]
- MAP1S (138099671): microtubule-associated protein 1 [K10429]
- 138102890: microtubule-associated protein 1 [K10429]
- MAP1B (138103276): microtubule-associated protein 1 [K10429]
- MAP1A (138116405): microtubule-associated protein 1 [K10429]
- SMARCB1 (138119143): SWI/SNF-related matrix-associated actin-dependent regulator of chromatin subfamily B member 1 [K11648]
- RGPD4 (138105193): E3 SUMO-protein ligase RanBP2 [K12172; EC 2.3.2.-]
- HGS (138119964): hepatocyte growth factor-regulated tyrosine kinase substrate [K12182]
- TSG101 (138111331): ESCRT-I complex subunit TSG101 [K12183]
- CHMP6 (138120182): charged multivesicular body protein 6 [K12195]
- VPS4B (138106909): vacuolar protein-sorting-associated protein 4 [K12196]
- VPS4A (138117140): vacuolar protein-sorting-associated protein 4 [K12196]
- PDCD6IP (138106675): programmed cell death 6-interacting protein [K12200]
- XPO1 (138107565): exportin-1 [K14290]
- NUP153 (138106817): nuclear pore complex protein Nup153 [K14296]
- CPSF6 (138100986): cleavage and polyadenylation specificity factor subunit 6/7 [K14398]
- CPSF7 (138111079): cleavage and polyadenylation specificity factor subunit 6/7 [K14398]
- 138111009: interferon-induced GTP-binding protein Mx [K14754]
- SUPT4H1 (138120492): transcription elongation factor SPT4 [K15171]
- SUPT5H (138100490): transcription elongation factor SPT5 [K15172]
- NELFA (138110022): negative elongation factor A [K15179]
- NELFB (138119732): negative elongation factor B [K15180]
- NELFCD (138121208): negative elongation factor C/D [K15181]
- ELL (138099581): RNA polymerase II elongation factor ELL [K15183]
- AFF4 (138117924): AF4/FMR2 family member 4 [K15185]
- MLLT1 (138099551): YEATS domain-containing protein 1/3 [K15187]
- MLLT3 (138103533): YEATS domain-containing protein 1/3 [K15187]
- CCNT1 (138100079): cyclin T [K15188]
- CCNT2 (138113198): cyclin T [K15188]
- TNPO3 (138120573): transportin-3 [K15436]
- BICD1 (138104188): protein bicaudal D [K18739]
- BICD2 (138117364): protein bicaudal D [K18739]
- SAMHD1 (138120953): deoxynucleoside triphosphate triphosphohydrolase SAMHD1 [K22544; EC 3.1.5.-]
- PSIP1 (138103002): PC4 and SFRS1-interacting protein [K25057]
- SERINC5 (138103326): serine incorporator 5 [K25655]
- MDFIC (138099715): MyoD family inhibitor domain-containing protein [K27688]

The pathway described above: Viral life cycle - HIV-1 - Aphelocoma coerulescens (scrub jay)
KEGG pathway acoe03250
Class: Genetic Information Processing > Information processing in viruses
